# Peinf101Scf00889g12034 targets

Organism: Petunia inflata
Source: PlantRegMap
Method: promoter scan with the factor's binding motif, no further support

Genes with the motif in their promoter (141):
Peinf101Ctg13471436g00001 Peinf101Ctg13471894g00001 Peinf101Scf00019g13005 Peinf101Scf00022g02023 Peinf101Scf00038g11025 Peinf101Scf00050g03003 Peinf101Scf00055g15004 Peinf101Scf00061g02028 Peinf101Scf00061g05013 Peinf101Scf00084g06010 Peinf101Scf00086g01009 Peinf101Scf00086g05006 Peinf101Scf00091g29012 Peinf101Scf00101g04026 Peinf101Scf00112g04004 Peinf101Scf00113g03009 Peinf101Scf00118g05009 Peinf101Scf00140g35002 Peinf101Scf00145g18021 Peinf101Scf00149g05034 Peinf101Scf00152g06013 Peinf101Scf00166g15007 Peinf101Scf00167t10001 Peinf101Scf00178g03010 Peinf101Scf00197g25007
Peinf101Scf00197g28022 Peinf101Scf00216g05027 Peinf101Scf00228g06007 Peinf101Scf00236g02010 Peinf101Scf00236t03001 Peinf101Scf00256g08015 Peinf101Scf00257g01003 Peinf101Scf00267g08009 Peinf101Scf00273g03026 Peinf101Scf00276g04038 Peinf101Scf00287g15025 Peinf101Scf00346g18007 Peinf101Scf00359g00002 Peinf101Scf00363g03005 Peinf101Scf00366g02024 Peinf101Scf00373g00006 Peinf101Scf00385g02006 Peinf101Scf00410g00001 Peinf101Scf00421g05005 Peinf101Scf00421g09001 Peinf101Scf00437g15013 Peinf101Scf00443g21009 Peinf101Scf00444g09001 Peinf101Scf00445g11025 Peinf101Scf00469g00003
Peinf101Scf00471g02002 Peinf101Scf00471g08007 Peinf101Scf00480g13009 Peinf101Scf00500g07039 Peinf101Scf00514g12012 Peinf101Scf00523g04004 Peinf101Scf00536g07003 Peinf101Scf00558t09001 Peinf101Scf00586g00005 Peinf101Scf00586g00008 Peinf101Scf00635g05007 Peinf101Scf00650g10013 Peinf101Scf00650g28036 Peinf101Scf00660g01017 Peinf101Scf00664g01028 Peinf101Scf00672g08006 Peinf101Scf00674g04008 Peinf101Scf00674g06014 Peinf101Scf00680g01015 Peinf101Scf00710g03033 Peinf101Scf00736g02021 Peinf101Scf00737g12014 Peinf101Scf00763g01021 Peinf101Scf00782g02033 Peinf101Scf00791g08002
Peinf101Scf00855g00019 Peinf101Scf00879g03010 Peinf101Scf00896t02001 Peinf101Scf00909t06001 Peinf101Scf00925g00005 Peinf101Scf00932g01006 Peinf101Scf00954g03012 Peinf101Scf00958g04016 Peinf101Scf00962t02001 Peinf101Scf00969g02029 Peinf101Scf01007g02017 Peinf101Scf01032g03039 Peinf101Scf01063g14022 Peinf101Scf01164g00027 Peinf101Scf01192g02056 Peinf101Scf01203g13024 Peinf101Scf01218g09015 Peinf101Scf01218g13013 Peinf101Scf01248g01011 Peinf101Scf01248g01012 Peinf101Scf01252g01013 Peinf101Scf01294g04008 Peinf101Scf01294g07094 Peinf101Scf01401g00014 Peinf101Scf01440g00003
Peinf101Scf01452g05032 Peinf101Scf01502g03017 Peinf101Scf01533g01032 Peinf101Scf01539g05005 Peinf101Scf01539t05001 Peinf101Scf01701g02020 Peinf101Scf01775g04005 Peinf101Scf01836g06004 Peinf101Scf01844g09029 Peinf101Scf01858t01001 Peinf101Scf01941g00014 Peinf101Scf02052g00024 Peinf101Scf02107g01016 Peinf101Scf02242g00014 Peinf101Scf02266g01028 Peinf101Scf02279g01036 Peinf101Scf02312g02027 Peinf101Scf02318g01038 Peinf101Scf02569g04022 Peinf101Scf02576g00023 Peinf101Scf02652g00067 Peinf101Scf02689g01021 Peinf101Scf02877g01052 Peinf101Scf02918g01043 Peinf101Scf02974g03030
Peinf101Scf03196g00009 Peinf101Scf03412g00015 Peinf101Scf03452g00018 Peinf101Scf03555g01004 Peinf101Scf04022g00004 Peinf101Scf04055g00018 Peinf101Scf04208g00014 Peinf101Scf04269g00003 Peinf101Scf04403g03060 Peinf101Scf04519g02063 Peinf101Scf05229g00002 Peinf101Scf05251g00009 Peinf101Scf06610g00041 Peinf101Scf07614g00011 Peinf101Scf11872g00003 Peinf101Scf20742g00002
